Organism: Gossypium hirsutum
Source: MapMan bin assignment (PLAZA 5.0)

Genes assigned to this bin (4):
Gohir.A04G002600 Gohir.A02G114500 Gohir.D05G386800 Gohir.D03G055500

MapMan bin: Coenzyme metabolism > iron-sulfur cluster assembly machinery > plastidial SUF system > assembly phase > SUF-SE sulfur transfer complex > component SUF-E1
Identifier: 7.11.1.1.2.2
Parent bin: Coenzyme metabolism > iron-sulfur cluster assembly machinery > plastidial SUF system > assembly phase > SUF-SE sulfur transfer complex
